N-Glycan biosynthesis - Drosophila persimilis
KEGG pathway dpe00510
Organism: Drosophila persimilis (Eukaryotes > Animals > Insects > Diptera)
The steps and any description are KEGG's general ones. This genome's genes are matched to them by orthology.
Class: Metabolism > Glycan biosynthesis and metabolism

N-glycans or asparagine-linked glycans are major constituents of glycoproteins in eukaryotes. N-glycans are covalently attached to asparagine with the consensus sequence of Asn-X-Ser/Thr by an N-glycosidic bond, GlcNAc b1- Asn. Biosynthesis of N-glycans begins on the cytoplasmic face of the ER membrane with the transferase reaction of UDP-GlcNAc and the lipid-like precursor P-Dol (dolichol phosphate) to generate GlcNAc a1- PP-Dol. After sequential addition of monosaccharides by ALG glycosyltransferases, the N-glycan precursor is attached by the OST (oligosaccharyltransferase) complex to the polypeptide chain that is being synthesized and translocated through the ER membrane. The protein-bound N-glycan precursor is subsequently trimmed, extended, and modified in the ER and Golgi by a complex series of reactions catalyzed by membrane-bound glycosidases and glycosyltransferases. N-glycans thus synthesized are classified into three types: high-mannose type, complex type, and hybrid type. Defects in N-glycan biosynthesis lead to a variety of human diseases known as congenital disorders of glycosylation.

N-glycan precursor biosynthesis (module M00055, complete in this genome)
Step 1: Dolichyl phosphate => N-Acetyl-D-glucosaminyldiphosphodolichol. UDP-N-acetyl-alpha-D-glucosamine + Dolichyl phosphate <=> UMP + N-Acetyl-D-glucosaminyldiphosphodolichol (R05969, EC 2.7.8.15). Catalysed by UDP-N-acetylglucosamine--dolichyl-phosphate N-acetylglucosaminephosphotransferase: Alg7 (6602240).
Step 2: N-Acetyl-D-glucosaminyldiphosphodolichol => N,N'-Chitobiosyldiphosphodolichol. UDP-N-acetyl-D-glucosamine + N-Acetyl-D-glucosaminyldiphosphodolichol <=> UDP + N,N'-Chitobiosyldiphosphodolichol (R05970, EC 2.4.1.141). Catalysed by beta-1,4-N-acetylglucosaminyltransferase: Alg13 (6587442); beta-1,4-N-acetylglucosaminyltransferase: Alg14 (6600208).
Step 3: N,N'-Chitobiosyldiphosphodolichol => (GlcNAc)2 (Man)1 (PP-Dol)1. GDP-D-mannose + N,N'-Chitobiosyldiphosphodolichol <=> GDP + G00003 (R05972, EC 2.4.1.142). Catalysed by beta-1,4-mannosyltransferase: Alg1 (6594245).
Step 4: (GlcNAc)2 (Man)1 (PP-Dol)1 => (GlcNAc)2 (Man)2 (PP-Dol)1. GDP-D-mannose + G00003 <=> GDP + G00004 (R05973, EC 2.4.1.132). Catalysed by alpha-1,3/alpha-1,6-mannosyltransferase: Alg2 (113566407).
Step 5: (GlcNAc)2 (Man)2 (PP-Dol)1 => (GlcNAc)2 (Man)3 (PP-Dol)1. GDP-D-mannose + G00004 <=> GDP + G00005 (R06238, EC 2.4.1.257). Catalysed by alpha-1,3/alpha-1,6-mannosyltransferase: Alg2.
Step 6: (GlcNAc)2 (Man)3 (PP-Dol)1 => (GlcNAc)2 (Man)4 (PP-Dol)1. G00005 + GDP-D-mannose <=> G10526 + GDP (R06127, EC 2.4.1.131). Catalysed by alpha-1,2-mannosyltransferase: Alg11 (6603789).
Step 7: (GlcNAc)2 (Man)4 (PP-Dol)1 => (GlcNAc)2 (Man)5 (PP-Dol)1. G10526 + GDP-D-mannose <=> G00006 + GDP (R06128, EC 2.4.1.131). Catalysed by alpha-1,2-mannosyltransferase: Alg11.
Step 8: (GlcNAc)2 (Man)5 (PP-Dol)1 => (GlcNAc)2 (Man)6 (PP-Dol)1. Dolichyl phosphate D-mannose + G00006 <=> Dolichyl phosphate + G10595 (R06258, EC 2.4.1.258). Catalysed by alpha-1,3-mannosyltransferase: Alg3 (6593024).
Step 9: (GlcNAc)2 (Man)6 (PP-Dol)1 => (GlcNAc)2 (Man)7 (PP-Dol)1. Dolichyl phosphate D-mannose + G10595 <=> Dolichyl phosphate + G10596 (R06259, EC 2.4.1.259). Catalysed by alpha-1,2-mannosyltransferase: Alg9 (6594673).
Step 10: (GlcNAc)2 (Man)7 (PP-Dol)1 => (GlcNAc)2 (Man)8 (PP-Dol)1. Dolichyl phosphate D-mannose + G10596 <=> Dolichyl phosphate + G10597 (R06260, EC 2.4.1.260). Catalysed by alpha-1,6-mannosyltransferase: Alg12 (6587997).
Step 11: (GlcNAc)2 (Man)8 (PP-Dol)1 => (GlcNAc)2 (Man)9 (PP-Dol)1. Dolichyl phosphate D-mannose + G10597 <=> Dolichyl phosphate + G00007 (R06261, EC 2.4.1.261). Catalysed by alpha-1,2-mannosyltransferase: Alg9.
Step 12: From the substrate of step 1: Dolichyl phosphate => Dolichyl beta-D-glucosyl phosphate. UDP-glucose + Dolichyl phosphate <=> UDP + Dolichyl beta-D-glucosyl phosphate (R01005, EC 2.4.1.117). Catalysed by dolichyl-phosphate beta-glucosyltransferase: wol (6588753).
Step 13: Dolichyl beta-D-glucosyl phosphate + (GlcNAc)2 (Man)9 (PP-Dol)1 => (Glc)1 (GlcNAc)2 (Man)9 (PP-Dol)1. Dolichyl D-glucosyl phosphate + G00007 <=> Dolichyl phosphate + G10598 (R06262, EC 2.4.1.267). Catalysed by alpha-1,3-glucosyltransferase: gny (6588957).
Step 14: (Glc)1 (GlcNAc)2 (Man)9 (PP-Dol)1 => (Glc)2 (GlcNAc)2 (Man)9 (PP-Dol)1. Dolichyl D-glucosyl phosphate + G10598 <=> Dolichyl phosphate + G10599 (R06263, EC 2.4.1.265). Catalysed by alpha-1,3-glucosyltransferase: xit (6600006).
Step 15: (Glc)2 (GlcNAc)2 (Man)9 (PP-Dol)1 => (Glc)3 (GlcNAc)2 (Man)9 (PP-Dol)1. Dolichyl D-glucosyl phosphate + G10599 <=> Dolichyl phosphate + G00008 (R06264, EC 2.4.1.256). Catalysed by alpha-1,2-glucosyltransferase: Alg10 (6598973).

N-glycan precursor trimming (module M00073, complete in this genome)
Step 1: (Glc)3 (GlcNAc)2 (Man)9 (Asn)1 => (Glc)2 (GlcNAc)2 (Man)9 (Asn)1. H2O + G00009 <=> beta-D-Glucose + G00171 (R05979, EC 3.2.1.106). Catalysed by mannosyl-oligosaccharide glucosidase: GCS1 (6602679).
Step 2: (Glc)2 (GlcNAc)2 (Man)9 (Asn)1 => (Glc)1 (GlcNAc)2 (Man)9 (Asn)1. H2O + G00171 <=> D-Glucose + G00010 (R05980, EC 3.2.1.207). Catalysed by mannosyl-oligosaccharide alpha-1,3-glucosidase: GCS2alpha (6600111).
Step 3: (Glc)1 (GlcNAc)2 (Man)9 (Asn)1 => (GlcNAc)2 (Man)9 (Asn)1. H2O + G00010 <=> D-Glucose + G00011 (R05981, EC 3.2.1.207). Catalysed by mannosyl-oligosaccharide alpha-1,3-glucosidase: GCS2alpha.
Step 4: (GlcNAc)2 (Man)9 (Asn)1 => (GlcNAc)2 (Man)8 (Asn)1. H2O + G00011 <=> D-Mannose + G10694 (R06722, EC 3.2.1.209). Catalysed by endoplasmic reticulum Man9GlcNAc2 1,2-alpha-mannosidase: alpha-Man-Ib (6587772).
Step 5: (GlcNAc)2 (Man)8 (Asn)1 => (GlcNAc)2 (Man)5 (Asn)1. G10694 + 3 H2O <=> G00012 + 3 D-Mannose (R12479, EC 3.2.1.113). Catalysed by mannosyl-oligosaccharide alpha-1,2-mannosidase: alpha-Man-Ic (6595010), alpha-Man-Ia (6599314).

N-glycan biosynthesis, complex type (module M00075, partly present)
Step 1: (GlcNAc)3 (Man)5 (Asn)1 => (GlcNAc)3 (Man)3 (Asn)1. G00013 + 2 H2O <=> G00014 + 2 alpha-D-Mannose (R05984, EC 3.2.1.114). Catalysed by alpha-mannosidase II: alpha-Man-IIa (6595142).
Step 2: (GlcNAc)3 (Man)3 (Asn)1 => (GlcNAc)4 (Man)3 (Asn)1. UDP-N-acetyl-D-glucosamine + G00014 <=> UDP + G00015 (R05985, EC 2.4.1.143). Catalysed by alpha-1,6-mannosyl-glycoprotein beta-1,2-N-acetylglucosaminyltransferase: Mgat2 (6594968).
Step 3: (GlcNAc)4 (Man)3 (Asn)1 => (GlcNAc)5 (Man)3 (Asn)1. UDP-N-acetyl-D-glucosamine + G00015 <=> UDP + G00019 (R05986, EC 2.4.1.144). Catalysed by beta-1,4-mannosyl-glycoprotein beta-1,4-N-acetylglucosaminyltransferase: 6602241.
Step 4: From the product of step 2: (GlcNAc)4 (Man)3 (Asn)1 => (GlcNAc)5 (Man)3 (Asn)1. UDP-N-acetyl-D-glucosamine + G00015 <=> UDP + G00020 (R05987, EC 2.4.1.145). Catalysed by alpha-1,3-mannosylglycoprotein beta-1,4-N-acetylglucosaminyltransferase A/B: Mgat4a (6597118).
Step 5: (GlcNAc)5 (Man)3 (Asn)1 => (GlcNAc)6 (Man)3 (Asn)1. Reaction R05991. No gene is listed for this step.
Step 6: (GlcNAc)6 (Man)3 (Asn)1 => (GlcNAc)7 (Man)3 (Asn)1. Reaction R05992. No gene is listed for this step.
Step 7: From the product of step 2: (GlcNAc)4 (Man)3 (Asn)1 => Core fucose. GDP-L-fucose + G00015 <=> GDP + Core fucose (R05988, EC 2.4.1.68). Catalysed by glycoprotein 6-alpha-L-fucosyltransferase: FucT6 (6600409).
Step 8: Core fucose => (Gal)2 (GlcNAc)4 (LFuc)1 (Man)3 (Asn)1. Reaction R05989. No gene is listed for this step.
Step 9: (Gal)2 (GlcNAc)4 (LFuc)1 (Man)3 (Asn)1 => DS 3. Reaction R05990. No gene is listed for this step.

Further reactions
- (Glc)3 (GlcNAc)2 (Man)9 (PP-Dol)1 + Protein asparagine => Dolichyl diphosphate + (Glc)3 (GlcNAc)2 (Man)9 (Asn)1. Protein asparagine + G00008 <=> Dolichyl diphosphate + G00009 (R05976, EC 2.4.99.18). Catalysed by dolichyl-diphosphooligosaccharide---protein glycosyltransferase: Stt3B (6591682), Stt3A (6597856); dolichyl-diphosphooligosaccharide---protein glycosyltransferase subunit 1 (ribophorin I): 6589467; dolichyl-diphosphooligosaccharide---protein glycosyltransferase subunit 2 (ribophorin II): OstDelta (6593049); dolichyl-diphosphooligosaccharide---protein glycosyltransferase subunit DAD1/OST2: Dad1 (6593842); dolichyl-diphosphooligosaccharide---protein glycosyltransferase subunit DDOST/WBP1: Ost48 (6599954); dolichyl-diphosphooligosaccharide---protein glycosyltransferase subunit MAGT1/TUSC3: Ostgamma (6588750); oligosaccharyltransferase complex subunit OSTC: 6589034; transmembrane protein 258: kud (6600551).
- Dolichol => Dolichyl phosphate. CTP + Dolichol <=> CDP + Dolichyl phosphate (R01018, EC 2.7.1.108). Catalysed by dolichol kinase: Dolk (6591165).
- GDP-mannose + Dolichyl phosphate => Dolichyl phosphate D-mannose. GDP-mannose + Dolichyl phosphate <=> GDP + Dolichyl phosphate D-mannose (R01009, EC 2.4.1.83). Catalysed by dolichol-phosphate mannosyltransferase: Dpm1 (6593323); dolichol phosphate-mannose biosynthesis regulatory protein: Dpm2 (6601065); dolichol-phosphate mannosyltransferase subunit 3: Dpm3 (6587686).
- (GlcNAc)2 (Man)5 (Asn)1 => (GlcNAc)3 (Man)5 (Asn)1. UDP-N-acetyl-D-glucosamine + G00012 <=> UDP + G00013 (R05983, EC 2.4.1.101). Catalysed by alpha-1,3-mannosyl-glycoprotein beta-1,2-N-acetylglucosaminyltransferase: 6591024.
- Polyprenol => Dolichol. Dolichol + NADP+ <=> Polyprenol + NADPH + H+ (R12299, EC 1.3.1.94). Catalysed by 3-oxo-5-alpha-steroid 4-dehydrogenase 3 / polyprenol reductase: 6588751.
- ditrans,polycis-Polyprenal => Dolichal. Dolichal + NADP+ <=> ditrans,polycis-Polyprenal + NADPH + H+ (R13444, EC 1.3.1.94). Catalysed by 3-oxo-5-alpha-steroid 4-dehydrogenase 3 / polyprenol reductase: 6588751.

Interactions and regulation (reference wiring, genes placed by orthology)
- Key: -> activation, -| inhibition, => induced expression, =| repressed expression, --- binding, -+- dissociation, ..> indirect effect, -/- lost interaction, ... state change.
- alpha-Man-Ib is linked to alpha-Man-Ic/alpha-Man-Ia (relation type not given)
- alpha-Man-Ic/alpha-Man-Ia is linked to 6591024 [MGAT1] (relation type not given)

Compounds on the reference map, across all species
GDP-mannose; Dolichyl phosphate; Dolichol; Dolichyl diphosphate; Dolichyl beta-D-glucosyl phosphate; Protein asparagine; Dolichyl phosphate D-mannose; Polyprenol; N-Acetyl-D-glucosaminyldiphosphodolichol; N,N'-Chitobiosyldiphosphodolichol; (GlcNAc)2 (Man)1 (PP-Dol)1; (GlcNAc)2 (Man)2 (PP-Dol)1; (GlcNAc)2 (Man)3 (PP-Dol)1; (GlcNAc)2 (Man)5 (PP-Dol)1; (GlcNAc)2 (Man)9 (PP-Dol)1; (Glc)3 (GlcNAc)2 (Man)9 (PP-Dol)1; (Glc)3 (GlcNAc)2 (Man)9 (Asn)1; (Glc)1 (GlcNAc)2 (Man)9 (Asn)1; (GlcNAc)2 (Man)9 (Asn)1; (GlcNAc)2 (Man)5 (Asn)1; (GlcNAc)3 (Man)5 (Asn)1; (GlcNAc)3 (Man)3 (Asn)1; (GlcNAc)4 (Man)3 (Asn)1; Core fucose; (Gal)2 (GlcNAc)4 (LFuc)1 (Man)3 (Asn)1; DS 3; (GlcNAc)5 (Man)3 (Asn)1; (GlcNAc)5 (Man)3 (Asn)1; (GlcNAc)6 (Man)3 (Asn)1; (GlcNAc)7 (Man)3 (Asn)1; (Glc)2 (GlcNAc)2 (Man)9 (Asn)1; (GlcNAc)2 (Man)4 (PP-Dol)1; (GlcNAc)2 (Man)6 (PP-Dol)1; (GlcNAc)2 (Man)7 (PP-Dol)1; (GlcNAc)2 (Man)8 (PP-Dol)1; (Glc)1 (GlcNAc)2 (Man)9 (PP-Dol)1; (Glc)2 (GlcNAc)2 (Man)9 (PP-Dol)1; (GlcNAc)2 (Man)8 (Asn)1

Modules complete in this genome
- N-glycan precursor biosynthesis (M00055)
- N-glycosylation by oligosaccharyltransferase (M00072)
- N-glycan precursor trimming (M00073)

Related pathways
- Fructose and mannose metabolism; Other glycan degradation; Various types of N-glycan biosynthesis; Mannose type O-glycan biosynthesis; Amino sugar and nucleotide sugar metabolism; Glycosylphosphatidylinositol (GPI)-anchor biosynthesis; Terpenoid backbone biosynthesis
